Tetrahydrofolate interconversion in Thiohalorhabdus denitrificans

Class: One-carbon metabolism. Proteins placed by automatic annotation (unreviewed entries).

Member: glycine hydroxymethyltransferase (EC 2.1.2.1). Genes: glyA (SAMN05661077_2338, A0A0P9GKD1)
  (6R)-5,10-methylene-5,6,7,8-tetrahydrofolate + glycine + H2O = (6S)-5,6,7,8-tetrahydrofolate + L-serine [RHEA:15481]
Member: methylenetetrahydrofolate reductase (NADH) (EC 1.5.1.54); methylenetetrahydrofolate reductase [NAD(P)H] (EC 1.5.1.20). Genes: SAMN05661077_0988 (A0A0P9C426)
  (6S)-5-methyl-5,6,7,8-tetrahydrofolate + NAD(+) = (6R)-5,10-methylene-5,6,7,8-tetrahydrofolate + NADH + H(+) [RHEA:19821]
Member: methenyltetrahydrofolate cyclohydrolase (EC 3.5.4.9); methylenetetrahydrofolate dehydrogenase (NADP(+)) (EC 1.5.1.5). Genes: folD (SAMN05661077_1850, A0A0P9GLS6)
  (6R)-5,10-methenyltetrahydrofolate + H2O = (6R)-10-formyltetrahydrofolate + H(+) [RHEA:23700]
  (6R)-5,10-methylene-5,6,7,8-tetrahydrofolate + NADP(+) = (6R)-5,10-methenyltetrahydrofolate + NADPH [RHEA:22812]
